A KEGG organism pathway
Organism: Aquitalea sp. USM4 (Prokaryotes > Bacteria > Betaproteobacteria > Aquitalea)
Genes are placed on KEGG's reference pathway by orthology. The organism may not use every step.

## Reactions
2-Hydroxy-2,4-pentadienoate => 4-Hydroxy-2-oxopentanoate. 2-Hydroxy-2,4-pentadienoate + H2O <=> 4-Hydroxy-2-oxopentanoate (R02601, EC 4.2.1.80). Catalysed by 2-keto-4-pentenoate hydratase: DKK66_07220.
4-Hydroxy-2-oxopentanoate => Pyruvate + Acetaldehyde. Acetaldehyde + Pyruvate <=> 4-Hydroxy-2-oxopentanoate (R00750, EC 4.1.3.39). Catalysed by 4-hydroxy 2-oxovalerate aldolase: dmpG (DKK66_07210).
Acetaldehyde => Acetyl-CoA. Acetaldehyde + CoA + NAD+ <=> Acetyl-CoA + NADH + H+ (R00228, EC 1.2.1.10). Catalysed by acetaldehyde dehydrogenase: DKK66_07215.
gamma-Oxalocrotonate => 2-Hydroxy-2,4-pentadienoate. gamma-Oxalocrotonate <=> 2-Hydroxy-2,4-pentadienoate + CO2 (R02602, EC 4.1.1.77). Catalysed by 2-oxo-3-hexenedioate decarboxylase: DKK66_07205.

## Compounds on the reference map, across all species
Pyruvate; Acetyl-CoA; Acetaldehyde; Catechol; Anthranilate; Benzoate; 2-Hydroxy-2,4-pentadienoate; Salicylate; 2-Hydroxy-6-oxo-6-phenylhexa-2,4-dienoate; 4-Chlorobenzoate; 2-Hydroxymuconate; Biphenyl-2,3-diol; 4-Chlorophenylacetate; gamma-Oxalocrotonate; 2,2',3-Trihydroxybiphenyl; 4-Hydroxy-2-oxopentanoate; 1,1-Dichloro-2,2-bis(4-chlorophenyl)ethylene; DDT; 4-Chlorobiphenyl; cis-2,3-Dihydro-2,3-dihydroxy-4'-chlorobiphenyl; 2,3-Dihydroxy-4'-chlorobiphenyl; 2-Hydroxy-6-oxo-6-(4'-chlorophenyl)-hexa-2,4-dienoate; Biphenyl; cis-2,3-Dihydro-2,3-dihydroxybiphenyl; 1,1-Dichloro-2-(dihydroxy-4'-chlorophenyl)-2-(4'-chlorophenyl)ethylene; 6-Oxo-2-hydroxy-7-(4'-chlorophenyl)-3,8,8-trichloroocta-2E,4E,7E-trienoate; 2-(4'-Chlorophenyl)-3,3-dichloropropenoate; 2,3,7,8-Tetrachlorodibenzodioxin; Dibenzofuran; 2-Hydroxy-6-oxo-6-(2-hydroxyphenyl)-hexa-2,4-dienoate; Dibenzo-p-dioxin; 2,2',3-Trihydroxydiphenylether; 2-Hydroxy-6-oxo-6-(2-hydroxyphenoxy)-hexa-2,4-dienoate; Carbazole; 2'-Aminobiphenyl-2,3-diol; 2-Hydroxy-6-oxo-(2'-aminophenyl)-hexa-2,4-dienoate; 3,4,3',4'-Tetrachlorobiphenyl; 2-Hydroxy-3-chloropenta-2,4-dienoate; 3,3',4,4',5-Pentachlorobiphenyl; 1,2,3,7,8-Pentachlorodibenzodioxin; 1,2,3,4,7,8-Hexachlorodibenzodioxin; 1,2,3,6,7,8-Hexachlorodibenzodioxin; 1,2,3,7,8,9-Hexachlorodibenzodioxin; 1,2,3,4,6,7,8-Heptachlorodibenzodioxin; 2,3,7,8-Tetrachlorodibenzofuran; 1,2,3,7,8-Pentachlorodibenzofuran; 2,3,4,7,8-Pentachlorodibenzofuran; 1,2,3,4,7,8-Hexachlorodibenzofuran; 1,2,3,7,8,9-Hexachlorodibenzofuran; 1,2,3,6,7,8-Hexachlorodibenzofuran; 2,3,4,6,7,8-Hexachlorodibenzofuran; 1,2,3,4,6,7,8-Heptachlorodibenzofuran; 1,2,3,4,7,8,9-Heptachlorodibenzofuran; 1,2,3,4,6,7,8,9-Octachlorodibenzofuran; 3,4,4',5-Tetrachlorobiphenyl; 3,4,5,3',4',5'-Hexachlorobiphenyl; 2,3,4,3',4'-Pentachlorobiphenyl; 2,3,4,4',5-Pentachlorobiphenyl; 2,3',4,4',5-Pentachlorobiphenyl; 2,3',4,4',5'-Pentachlorobiphenyl; 2,3,3',4,4',5-Hexachlorobiphenyl; 2,3,3',4,4',5'-Hexachlorobiphenyl; 2,3',4,4',5,5'-Hexachlorobiphenyl; 2,3,3',4,4',5,5'-Heptachlorobiphenyl; 1,2,3,4,6,7,8,9-Octachlorodibenzo-p-dioxin; cis-3-[2,2-Dichloro-1-(4-chlorophenyl)vinyl]-6-chlorocyclohexa-3,5-diene-1,2-diol

This pathway is Dioxin degradation - Aquitalea sp. USM4.
KEGG pathway aqs00621
Class: Metabolism > Xenobiotics biodegradation and metabolism

Dioxins and dioxin-like compounds, including PCDDs, PCDFs and PCBs, are persistent organic pollutants (POPs) that are resistant to environmental degradation. However, POPs can be degraded by certain microorganisms with acquisition of a novel set of enzymes, such as biphenyl degradation by Paraburkholderia xenovorans LB400 involving four novel enzymes encoded in operon-like structures. DDT, another POP, and carbazol are also known to be degraded in similar pathways.

## Related pathways
Citrate cycle (TCA cycle); Tyrosine metabolism; Benzoate degradation; Fluorobenzoate degradation; Pyruvate metabolism; Aminobenzoate degradation
